Pathway: Homologous recombination - Treponema denticola
KEGG pathway tde03440
Organism: Treponema denticola (Prokaryotes > Bacteria > Spirochaetota > Treponema)
Genes are placed on KEGG's reference pathway by orthology. The organism may not use every step.
Class: Genetic Information Processing > Replication and repair

Homologous recombination (HR) is essential for the accurate repair of DNA double-strand breaks (DSBs), potentially lethal lesions. HR takes place in the late S-G2 phase of the cell cycle and involves the generation of a single-stranded region of DNA, followed by strand invasion, formation of a Holliday junction, DNA synthesis using the intact strand as a template, branch migration and resolution. It is investigated that RecA/Rad51 family proteins play a central role. The breast cancer susceptibility protein Brca2 and the RecQ helicase BLM (Bloom syndrome mutated) are tumor suppressors that maintain genome integrity, at least in part, through HR.

Genes
- recJ (TDE_2190): single-stranded-DNA-specific exonuclease RecJ [K07462; EC 3.1.-.-]
- ssb (TDE_1677): single-strand binding protein [K03111]
- recF (TDE_0230): DNA replication and repair protein RecF [K03629]
- recO (TDE_0436): Recombination protein O [K03584]
- recR (TDE_1549): recombination protein RecR [K06187]
- recA (TDE_0872): recA protein [K03553]
- polA (TDE_1637): DNA polymerase I [K02335; EC 2.7.7.7]
- ruvA (TDE_1863): Holliday junction DNA helicase RuvA [K03550]
- ruvB (TDE_1914): Holliday junction DNA helicase RuvB [K03551; EC 5.6.2.4]
- ruvC (TDE_1864): crossover junction endodeoxyribonuclease RuvC [K01159; EC 3.1.21.10]
- recG (TDE_2579): ATP-dependent DNA helicase RecG [K03655; EC 5.6.2.4]
- dnaE (TDE_2786): DNA polymerase III, alpha subunit [K02337; EC 2.7.7.7]
- dnaN (TDE_0231): DNA polymerase III, beta subunit [K02338; EC 2.7.7.7]
- TDE_1971: DNA polymerase III domain protein [K02343; EC 2.7.7.7]
- TDE_2586: DNA polymerase III, gamma and tau subunits, putative [K02343; EC 2.7.7.7]
- TDE_0729: conserved hypothetical protein [K02340; EC 2.7.7.7]
- TDE_1999: DNA polymerase III domain protein [K02342; EC 2.7.7.7]
- priA (TDE_2490): primosomal protein N' [K04066; EC 5.6.2.4]
